L-arginine biosynthesis in Flavobacterium sediminis

Class: Amino-acid biosynthesis. Proteins placed by automatic annotation (unreviewed entries).

Sub-pathway: N(2)-acetyl-L-ornithine from L-glutamate
Step 2 of 4: acetylglutamate kinase (EC 2.7.2.8). Genes: argB (DI487_01515, A0A2U8QRA9)
  N-acetyl-L-glutamate + ATP = N-acetyl-L-glutamyl 5-phosphate + ADP [RHEA:14629]
Step 3 of 4: N-acetyl-gamma-glutamyl-phosphate reductase (EC 1.2.1.38). Genes: argC (DI487_01500, A0A2U8QS53)
  N-acetyl-L-glutamate 5-semialdehyde + phosphate + NADP(+) = N-acetyl-L-glutamyl 5-phosphate + NADPH + H(+) [RHEA:21588]

Sub-pathway: carbamoyl phosphate from bicarbonate
Step 1 of 1: carbamoyl-phosphate synthase (glutamine-hydrolyzing) (EC 6.3.5.5). Genes: carA (DI487_03825, A0A2U8QSJ8)
  hydrogencarbonate + L-glutamine + 2 ATP + H2O = carbamoyl phosphate + L-glutamate + 2 ADP + phosphate + 2 H(+) [RHEA:18633]
  L-glutamine + H2O = L-glutamate + NH4(+) [RHEA:15889]

Sub-pathway: L-arginine from L-ornithine and carbamoyl phosphate
Step 3 of 3: argininosuccinate lyase (EC 4.3.2.1). Genes: argH (DI487_01525, A0A2U8QRB4)
  2-(N(omega)-L-arginino)succinate = fumarate + L-arginine [RHEA:24020]

Not placed at a step:
Member: N-succinylornithine carbamoyltransferase (EC 2.1.3.11). Genes: argF' (DI487_01510, A0A2U8QRB0)
  N(2)-succinyl-L-ornithine + carbamoyl phosphate = N(2)-succinyl-L-citrulline + phosphate + H(+) [RHEA:25884]
Other members. Genes: DI487_01495 (A0A2U8QS44)
